EMBL GEMs Kribbella flavida DSM 17836: Pentose phosphate pathway
Organism: Kribbella flavida DSM 17836
10 reactions and 12 genes.
The model file names no subsystems; reactions are grouped by the subsystem or pathway that their identifiers have in BiGG, VMH, KEGG or MetaCyc, so a group may be only a fragment of its pathway.

1. 2-dehydro-3-deoxy-phosphogluconate aldolase (EDA), EC 4.1.2.55
   2-Dehydro-3-deoxy-D-gluconate 6-phosphate -> Glyceraldehyde 3-phosphate + Pyruvate  (cytosol)
   Genes: WP_012919617.1 or WP_012923721.1

2. Transaldolase (TALA), EC 2.2.1.2
   Glyceraldehyde 3-phosphate + Sedoheptulose 7-phosphate <-> D-Erythrose 4-phosphate + D-Fructose 6-phosphate  (cytosol)
   Genes: WP_012920888.1

3. Transketolase (TKT2), EC 2.2.1.1
   D-Erythrose 4-phosphate + D-Xylulose 5-phosphate <-> D-Fructose 6-phosphate + Glyceraldehyde 3-phosphate  (cytosol)
   Genes: WP_012920889.1

4. Transketolase (TKT1), EC 2.2.1.1
   Alpha-D-Ribose 5-phosphate + D-Xylulose 5-phosphate <-> Glyceraldehyde 3-phosphate + Sedoheptulose 7-phosphate  (cytosol)
   Genes: WP_012920889.1

5. Beta-D-Glucose-6-phosphate NADP+ 1-oxoreductase (G6PBDH), EC 1.1.1.49
   Nicotinamide adenine dinucleotide phosphate + Beta D glucose 6 phosphate -> 6-phospho-D-glucono-1,5-lactone + H+ + Nicotinamide adenine dinucleotide phosphate - reduced  (cytosol)
   Genes: WP_012922647.1

6. Glucose 6-phosphate dehydrogenase (G6PDH2r), EC 1.1.1.49
   D-Glucose 6-phosphate + Nicotinamide adenine dinucleotide phosphate <-> 6-phospho-D-glucono-1,5-lactone + H+ + Nicotinamide adenine dinucleotide phosphate - reduced  (cytosol)
   Genes: WP_012920886.1 or WP_012922647.1

7. 6-phosphogluconolactonase (PGL), EC 3.1.1.31
   6-phospho-D-glucono-1,5-lactone + H2O -> 6-Phospho-D-gluconate + H+  (cytosol)
   Genes: WP_012920884.1 or WP_012923773.1

8. Phosphogluconate dehydrogenase (GND), EC 1.1.1.44
   6-Phospho-D-gluconate + Nicotinamide adenine dinucleotide phosphate -> CO2 + Nicotinamide adenine dinucleotide phosphate - reduced + D-Ribulose 5-phosphate  (cytosol)
   Genes: WP_012917691.1 or WP_012919529.1

9. Ribulose 5-phosphate 3-epimerase (RPE), EC 5.1.3.1
   D-Ribulose 5-phosphate <-> D-Xylulose 5-phosphate  (cytosol)
   Genes: WP_012922717.1

10. Ribose-5-phosphate isomerase (RPI), EC 5.3.1.6
   Alpha-D-Ribose 5-phosphate <-> D-Ribulose 5-phosphate  (cytosol)
   Genes: WP_012919883.1

Genes: WP_012919617.1, WP_012923721.1, WP_012922647.1, WP_012920886.1, WP_012917691.1, WP_012919529.1, WP_012920884.1, WP_012923773.1, WP_012922717.1, WP_012919883.1, WP_012920888.1, WP_012920889.1